Acetoin degradation in Micromonospora chaiyaphumensis

Class: Ketone degradation. Proteins placed by automatic annotation (unreviewed entries).

Other members. Genes: GA0070214_112131 (A0A1C4Z8V7)
